Fatty acid biosynthesis in Ferroacidibacillus organovorans

Class: Lipid metabolism. Proteins placed by automatic annotation (unreviewed entries).

Member: enoyl-[acyl-carrier-protein] reductase (NADH) (EC 1.3.1.9); trans-2-enoyl-CoA reductase (NAD(+)) (EC 1.3.1.44). Genes: fabV (ATW55_03820, A0A101XRS1), fabV (B2M26_10505, A0A1V4ERE6)
  a 2,3-saturated acyl-[ACP] + NAD(+) = a (2E)-enoyl-[ACP] + NADH + H(+) [RHEA:10240]
  a 2,3-saturated acyl-CoA + NAD(+) = a (2E)-enoyl-CoA + NADH + H(+) [RHEA:18177]
Member: beta-ketoacyl-[acyl-carrier-protein] synthase III (EC 2.3.1.180). Genes: fabH (ATW55_05860, A0A101XTR7)
  malonyl-[ACP] + acetyl-CoA + H(+) = 3-oxobutanoyl-[ACP] + CO2 + CoA [RHEA:12080]
Member: beta-ketoacyl-[acyl-carrier-protein] synthase III (EC 2.3.1.180); branched-chain beta-ketoacyl-[acyl-carrier-protein] synthase (EC 2.3.1.300). Genes: fabH (B2M26_01680, A0A1V4EX02)
  malonyl-[ACP] + acetyl-CoA + H(+) = 3-oxobutanoyl-[ACP] + CO2 + CoA [RHEA:12080]
  2-methylpropanoyl-CoA + malonyl-[ACP] + H(+) = 4-methyl-3-oxopentanoyl-[ACP] + CO2 + CoA [RHEA:42268]
  3-methylbutanoyl-CoA + malonyl-[ACP] + H(+) = 5-methyl-3-oxohexanoyl-[ACP] + CO2 + CoA [RHEA:42272]
  (2S)-2-methylbutanoyl-CoA + malonyl-[ACP] + H(+) = (4S)-4-methyl-3-oxohexanoyl-[ACP] + CO2 + CoA [RHEA:42276]
Member: 3-oxoacyl-[acyl-carrier-protein] reductase (EC 1.1.1.100). Genes: ATW55_06980 (A0A101XQC5), B2M26_07540 (A0A1V4ETJ1)
  a (3R)-hydroxyacyl-[ACP] + NADP(+) = a 3-oxoacyl-[ACP] + NADPH + H(+) [RHEA:17397]
Member: beta-ketoacyl-[acyl-carrier-protein] synthase I (EC 2.3.1.41); beta-ketoacyl-[acyl-carrier-protein] synthase II (EC 2.3.1.179). Genes: ATW55_06990 (A0A101XQD8), B2M26_07530 (A0A162T865)
  a fatty acyl-[ACP] + malonyl-[ACP] + H(+) = a 3-oxoacyl-[ACP] + holo-[ACP] + CO2 [RHEA:22836]
  (9Z)-hexadecenoyl-[ACP] + malonyl-[ACP] + H(+) = 3-oxo-(11Z)-octadecenoyl-[ACP] + holo-[ACP] + CO2 [RHEA:55040]
Other members. Genes: acpP (ATW55_06985, A0A117SXM3), ATW55_08140 (A0A117SYD7), acpP (B2M26_07535, A0A1V4ETB2), B2M26_06180 (A0A1V4EU50)
